One subsystem of EMBL GEMs Mycobacterium moriokaense CIP105393, a genome-scale metabolic model of Mycobacterium moriokaense CIP105393: 3 reactions and 2 genes.
The model file names no subsystems; reactions are grouped by the subsystem or pathway that their identifiers have in BiGG, VMH, KEGG or MetaCyc, so a group may be only a fragment of its pathway.

1. Dehydrogluconokinase, EC 2.7.1.13
   ATP + 2 H+ + 2-Dehydro-D-gluconate → ADP + 6-Phospho-2-dehydro-D-gluconate  (cytosol)
   Genes: WP_083149065.1

2. Phosphogluconate 2 dehydrogenase, EC 1.1.1.43
   Nicotinamide adenine dinucleotide phosphate - reduced + 6-Phospho-2-dehydro-D-gluconate ⇌ 6-Phospho-D-gluconate + 2 H+ + Nicotinamide adenine dinucleotide phosphate  (cytosol)
   Genes: WP_083157349.1

3. GADktpp, EC 1.1.99.3
   Flavin adenine dinucleotide oxidized [cytosol] + D-Gluconate [periplasm] ⇌ Flavin adenine dinucleotide reduced [cytosol] + 2-Dehydro-D-gluconate [periplasm]

Genes: WP_083149065.1, WP_083157349.1

Subsystem: Glycolysis